ADP-L-glycero-beta-D-manno-heptose biosynthesis in Siphonobacter curvatus

Class: Nucleotide-sugar biosynthesis. Proteins placed by automatic annotation (unreviewed entries).

Sub-pathway: ADP-L-glycero-beta-D-manno-heptose from D-glycero-beta-D-manno-heptose 7-phosphate
Step 4 of 4: ADP-glyceromanno-heptose 6-epimerase (EC 5.1.3.20). Genes: rfaD (C5O19_07795, A0A2S7IPE8)
  ADP-D-glycero-beta-D-manno-heptose = ADP-L-glycero-beta-D-manno-heptose [RHEA:17577]
